Organism: Clostridium perfringens ATCC 13124, genome GCF_000013285.1 (Clostridia); 2 of 16 orthologous groups of one pathway present.

- SdhA, Succinate dehydrogenase, flavoprotein subunit (COG1053; EC 1.3.5.1): CPF_RS08180 (WP_011590841.1, 541 aa)
- Mdh, Malate dehydrogenase (COG0039; EC 1.1.1.37): CPF_RS00535 (WP_003448546.1, 317 aa)
Not found in this genome: GltA (COG0372), AcnA (COG1048), AcnB (COG1049), Icd (COG0538), IcdM (COG2838), LeuB (COG0473), SucA (COG0567), SucD (COG0074), SucC (COG0045), SdhB/FrdB (COG0479), TtdA (COG1951), FumA (COG1838), FumC (COG0114), AllD (COG2055)

Pathway or system: TCA cycle.
